Methylamine degradation in Burkholderia reimsis

Class: One-carbon metabolism. Proteins placed by automatic annotation (unreviewed entries).

Other members. Genes: mauD (DPV79_36855, A0A365QJN9), DPV79_36850 (A0A365QK52)
